MapMan bin: Secondary metabolism > terpenoids > methylerythritol phosphate (MEP) pathway > 4-diphosphocytidyl-2-C-methyl-D-erythritol kinase
Species: Secale cereale
Database: MapMan bin assignment (PLAZA 5.0)
Identifier: 9.1.2.5
Parent bin: Secondary metabolism > terpenoids > methylerythritol phosphate (MEP) pathway

Genes assigned to this bin (2):
- GWHGASIY016283
- GWHGASIY019575
